Organism: Anopheles minimus. Proteins placed by automatic annotation (unreviewed entries).

Sub-pathway: (R)-mevalonate from acetyl-CoA
Step 2 of 3: hydroxymethylglutaryl-CoA synthase (EC 2.3.3.10). Genes: AMIN011186 (A0A182WLA7)
  acetoacetyl-CoA + acetyl-CoA + H2O = (3S)-3-hydroxy-3-methylglutaryl-CoA + CoA + H(+) [RHEA:10188]
Step 3 of 3: hydroxymethylglutaryl-CoA reductase (NADPH) (EC 1.1.1.34). Genes: AMIN004567 (A0A182W2K7)
  (R)-mevalonate + 2 NADP(+) + CoA = (3S)-3-hydroxy-3-methylglutaryl-CoA + 2 NADPH + 2 H(+) [RHEA:15989]

Pathway: (R)-mevalonate biosynthesis (metabolic intermediate biosynthesis) in Anopheles minimus.
